A KEGG organism pathway
Organism: Tepidiforma bonchosmolovskayae (Prokaryotes > Bacteria > Chloroflexota > Tepidiforma)
The steps and any description are KEGG's general ones. This genome's genes are matched to them by orthology.

Interactions and regulation (reference wiring, genes placed by orthology)
  Key: -> activation, -| inhibition, => induced expression, =| repressed expression, --- binding, -+- dissociation, ..> indirect effect, -/- lost interaction, ... state change.
  Tbon_00950 [MMAB] -> Cob(II)alamin (binding/association)
  Cobamide coenzyme --- meaB

Genes
  Tbon_00950: cob(I)yrinic acid a,c-diamide adenosyltransferase [K00798; EC 2.5.1.17]
  meaB (Tbon_11670): methylmalonyl Co-A mutase-associated GTPase MeaB [K07588; EC 3.6.5.-]
  metH (Tbon_05125): methionine synthase [K00548; EC 2.1.1.13]

Name of this pathway: Cobalamin transport and metabolism - Tepidiforma bonchosmolovskayae
KEGG pathway tbh04980
Class: Organismal Systems > Digestive system
